7,8-dihydroneopterin triphosphate biosynthesis in Paenibacillus ferrarius

Class: Cofactor biosynthesis. Proteins placed by automatic annotation (unreviewed entries).

Sub-pathway: 7,8-dihydroneopterin triphosphate from GTP
Step 1 of 1: GTP cyclohydrolase I (EC 3.5.4.16). Genes: folE (BC351_20440, A0A1V4HNB7)
  GTP + H2O = 7,8-dihydroneopterin 3'-triphosphate + formate + H(+) [RHEA:17473]
